A KEGG organism pathway
Organism: Lineus longissimus (bootlace worm) (Eukaryotes > Animals > other Protostomes > Ribbon worms)
Derived from the reference map by orthology, which does not show that the pathway is active here.

## Reaction sequence 1
1. Palmitoyl-CoA => 3-Dehydrosphinganine. Palmitoyl-CoA + L-Serine <=> 3-Dehydrosphinganine + CoA + CO2 (R01281, EC 2.3.1.50). Catalysed by serine palmitoyltransferase: 135485603, 135486545.
2. 3-Dehydrosphinganine => Sphinganine. Sphinganine + NADP+ <=> 3-Dehydrosphinganine + NADPH + H+ (R02978, EC 1.1.1.102). Catalysed by 3-dehydrosphinganine reductase: 135495791.
3. Sphinganine => Dihydroceramide. Acyl-CoA + Sphinganine <=> CoA + Dihydroceramide (R06517, EC 2.3.1.291, 2.3.1.299). Catalysed by sphingoid base N-stearoyltransferase: 135498567; sphingoid base N-palmitoyltransferase: 135500250.
4. Dihydroceramide => N-Acylsphingosine. Dihydroceramide + 2 Ferrocytochrome b5 + Oxygen + 2 H+ <=> N-Acylsphingosine + 2 Ferricytochrome b5 + 2 H2O (R06519, EC 1.14.19.17). Catalysed by sphingolipid 4-desaturase/C4-monooxygenase: 135484062, 135502536.
5. N-Acylsphingosine => Sphingosine. N-Acylsphingosine + H2O <=> Fatty acid + Sphingosine (R01494, EC 3.5.1.23). Catalysed by alkaline ceramidase: 135489446, 135502973, 135502982; acid ceramidase: 135493982; neutral ceramidase: 135498445.

## Further reactions
  Dihydroceramide => Sphinganine. Dihydroceramide + H2O <=> Fatty acid + Sphinganine (R06518, EC 3.5.1.23). Catalysed by dihydroceramidase: 135494839; acid ceramidase: 135493982; neutral ceramidase: 135498445.
  Sphinganine 1-phosphate => Sphinganine. Sphinganine 1-phosphate + H2O <=> Sphinganine + Orthophosphate (R06520, EC 3.1.3.4). Catalysed by phospholipid phosphatase: 135486156, 135486334, 135486388, 135487197, 135493443, 135497681; sphingosine-1-phosphate phosphatase 1: 135485559.
  Phytoceramide => Phytosphingosine. Phytoceramide + H2O <=> Fatty acid + Phytosphingosine (R06528, EC 3.5.1.23). Catalysed by acid ceramidase: 135493982; neutral ceramidase: 135498445.
  N-Acylsphingosine => Ceramide 1-phosphate. ATP + N-Acylsphingosine <=> ADP + Ceramide 1-phosphate (R01495, EC 2.7.1.138). Catalysed by ceramide kinase: 135490679.
  Ceramide 1-phosphate => N-Acylsphingosine. Ceramide 1-phosphate + H2O <=> N-Acylsphingosine + Orthophosphate (R06522, EC 3.1.3.4). Catalysed by phospholipid phosphatase: 135486156, 135486334, 135486388, 135487197, 135493443, 135497681; sphingosine-1-phosphate phosphatase 1: 135485559.
  Sphingomyelin => N-Acylsphingosine. Sphingomyelin + H2O <=> N-Acylsphingosine + Choline phosphate (R02541, EC 3.1.4.12). Catalysed by sphingomyelin phosphodiesterase: 135502766; sphingomyelin phosphodiesterase 2: 135487438; sphingomyelin phosphodiesterase 3: 135495716; sphingomyelin phosphodiesterase 4: 135483398.
  N-Acylsphingosine => Ceramide phosphoethanolamine. Phosphatidylethanolamine + N-Acylsphingosine <=> Ceramide phosphoethanolamine + 1,2-Diacyl-sn-glycerol (R13541, EC 2.7.8.48). Catalysed by ceramide phosphoethanolamine synthase / phosphatidylethanolamine phospholipase C: 135491102.
  Sphingosine => N-Acylsphingosine. Acyl-CoA + Sphingosine <=> CoA + N-Acylsphingosine (R01496, EC 2.3.1.291, 2.3.1.299). Catalysed by sphingoid base N-stearoyltransferase: 135498567; sphingoid base N-palmitoyltransferase: 135500250.
  Sphingosine 1-phosphate => Sphingosine. Sphingosine 1-phosphate + H2O <=> Sphingosine + Orthophosphate (R06521, EC 3.1.3.4). Catalysed by phospholipid phosphatase: 135486156, 135486334, 135486388, 135487197, 135493443, 135497681; sphingosine-1-phosphate phosphatase 1: 135485559.

The pathway described above: Sphingolipid metabolism - Lineus longissimus (bootlace worm)
KEGG pathway llon00600
Class: Metabolism > Lipid metabolism

## Modules complete in this genome
  Sphingosine biosynthesis (M00099)
  Sphingosine degradation (M00100)
  Sulfoglycolipids biosynthesis, ceramide/1-alkyl-2-acylglycerol => sulfatide/seminolipid (M00067)
  Ceramide biosynthesis (M00094)
